Organism: Coffea canephora
Source: MapMan bin assignment (PLAZA 5.0)

Genes assigned to this bin (1):
- Cc07_g00800

MapMan bin: Protein homeostasis > proteolysis > metallopeptidase activities > M48 families > zinc metalloprotease (PGM48)
Identifier: 19.4.5.5.1
Parent bin: Protein homeostasis > proteolysis > metallopeptidase activities > M48 families
